Vitamins and Cofactor Biosynthesis in Variovorax soli NBRC 106424
Subsystem of EMBL GEMs Variovorax soli NBRC 106424, a genome-scale metabolic model of Variovorax soli NBRC 106424. It holds 6 reactions and 4 genes.
The model file names no subsystems; reactions are grouped by the subsystem or pathway that their identifiers have in BiGG, VMH, KEGG or MetaCyc, so a group may be only a fragment of its pathway.

1. Acyl Carrier Protein Synthase, EC 3.6.1.-
   Coenzyme A + H2O -> 2 H+ + Pantetheine 4'-phosphate + Adenosine 3',5'-bisphosphate  (cytosol)
   Genes: WP_084241685.1

2. Hydroxymethylpyrimidine kinase (CTP)
   4-Amino-5-hydroxymethyl-2-methylpyrimidine + CTP -> 4-Amino-2-methyl-5-phosphomethylpyrimidine + CDP + H+  (cytosol)
   Genes: WP_068642792.1

3. Hydroxymethylpyrimidine kinase (UTP)
   4-Amino-5-hydroxymethyl-2-methylpyrimidine + UTP -> 4-Amino-2-methyl-5-phosphomethylpyrimidine + H+ + UDP  (cytosol)
   Genes: WP_068642792.1

4. Hydroxymethylpyrimidine kinase (GTP)
   4-Amino-5-hydroxymethyl-2-methylpyrimidine + GTP -> 4-Amino-2-methyl-5-phosphomethylpyrimidine + GDP + H+  (cytosol)
   Genes: WP_068642792.1

5. 2C-methyl-D-erythritol 2,4 cyclodiphosphate dehydratase
   2-C-methyl-D-erythritol 2,4-cyclodiphosphate + H+ + Ferredoxin (reduced form 4:2) -> 1-hydroxy-2-methyl-2-(E)-butenyl 4-diphosphate + H2O + Ferredoxin (oxidized form 4:2)  (cytosol)
   Genes: WP_068641773.1

6. Phosphopantothenate-cysteine ligase, EC 6.3.2.5
   D-4'-Phosphopantothenate + CTP + L-Cysteine -> N-((R)-4-Phosphopantothenoyl)-L-cysteine + CDP + H+ + Phosphate  (cytosol)
   Genes: WP_068643564.1

Genes: WP_084241685.1, WP_068642792.1, WP_068641773.1, WP_068643564.1